Arginine and proline metabolism in Thalassiosira pseudonana CCMP1335
Subsystem of Path2Models BMID000000140726, a genome-scale metabolic model of Thalassiosira pseudonana CCMP1335. It holds 43 reactions and 47 genes.
The model assigns no subsystems; reactions are grouped by the KEGG pathway of their KEGG reaction, so a group may be only a fragment of its pathway. Arrows are two-way because the pipeline did not curate directions.

- L-argininium(1+) + fumarate(2-) <=> (N(omega)-L-arginino)succinate(1-) in the intracellular. 2-(Nomega-L-arginino)succinate arginine-lyase (fumarate-forming) (EC 4.3.2.1), encoded by ASL [THAPSDRAFT_29075].
- H(+) + diphosphate(3-) + AMP + (N(omega)-L-arginino)succinate(1-) <=> L-citrulline zwitterion + ATP + L-aspartate(1-) in the intracellular. L-Citrulline:L-aspartate ligase (AMP-forming) (EC 6.3.4.5), encoded by ASSY [THAPS_42719].
- H(+) + L-citrulline zwitterion + phosphate <=> L-ornithinium(1+) + carbamoyl phosphate(2-) in the intracellular. Carbamoyl-phosphate:L-ornithine carbamoyltransferase (EC 2.1.3.3), encoded by THAPSDRAFT_997.
- H2O + L-argininium(1+) <=> L-ornithinium(1+) + urea in the intracellular. L-Arginine amidinohydrolase (EC 3.5.3.1), encoded by THAPS_35561.
- H2O + N(2)-acetyl-L-ornithine zwitterion <=> L-ornithinium(1+) + acetate in the intracellular. N2-Acetyl-L-ornithine amidohydrolase (EC 3.5.1.14, 3.5.1.16), encoded by THAPSDRAFT_15114.
- L-ornithinium(1+) + 2-oxoglutarate <=> L-glutamic 5-semialdehyde zwitterion + L-glutamate in the intracellular. L-Ornithine:2-oxo-acid aminotransferase (EC 2.6.1.13), encoded by THAPSDRAFT_27892.
- H2O + L-glutamic 5-semialdehyde zwitterion + NAD(+) <=> 2 H(+) + NADH(2-) + L-glutamate in the intracellular. L-Glutamate 5-semialdehyde:NAD+ oxidoreductase (EC 1.5.1.12), encoded by ALD2 [THAPS_38066].
- H2O + NAD(+) + L-glutamate <=> H(+) + NADH(2-) + NH4(+) + 2-oxoglutarate in the intracellular. L-glutamate:NAD+ oxidoreductase (deaminating) (EC 1.4.1.2, 1.4.1.3, 1.4.1.4), encoded by THAPSDRAFT_268335 or GDH_2 [THAPSDRAFT_26192] or GDH_1 [THAPSDRAFT_38359] or THAPSDRAFT_29861 or AAT2 [THAPSDRAFT_31424].
- H2O + NADP(+) + L-glutamate <=> H(+) + NH4(+) + 2-oxoglutarate + NADPH in the intracellular. L-Glutamate:NADP+ oxidoreductase (deaminating) (EC 1.4.1.13, 1.4.1.2, 1.4.1.3, 1.4.1.4), encoded by GDH_2 [THAPSDRAFT_26192] or GDH_1 [THAPSDRAFT_38359] or THAPSDRAFT_268335 or THAPSDRAFT_29861 or AAT2 [THAPSDRAFT_31424].
- CO(2) + succinate(2-) + trans-4-hydroxy-L-proline zwitterion <=> L-proline + 2-oxoglutarate + dioxygen in the intracellular. L-Proline,2-oxoglutarate:oxygen oxidoreductase (4-hydroxylating) (EC 1.14.11.-, 1.14.11.2, 1.14.11.29), encoded by THAPSDRAFT_18190 or THAPSDRAFT_24375 or THAPSDRAFT_24377 or THAPSDRAFT_262637 or THAPSDRAFT_263006 or THAPSDRAFT_264010 or THAPSDRAFT_264177 or THAPSDRAFT_4571 or THAPSDRAFT_5584 or THAPSDRAFT_6480 or THAPSDRAFT_8415 or THAPSDRAFT_9519 or THAPS_10787 or THAPS_38110.
- 2-oxoglutarate + 4-hydroxy-L-glutamate(1-) <=> L-glutamate + D-4-hydroxy-2-oxoglutarate in the intracellular. L-erythro-4-hydroxyglutamate:2-oxoglutarate aminotransferase (EC 2.6.1.1, 2.6.1.23), encoded by AAT2 [THAPSDRAFT_31424] or AAT1_2 [THAPS_269248].
- 4-hydroxy-L-glutamate(1-) + oxaloacetate <=> D-4-hydroxy-2-oxoglutarate + D-aspartate(1-) in the intracellular. D-Aspartate:2-oxoglutarate aminotransferase (EC 2.6.1.21), encoded by AAT2 [THAPSDRAFT_31424] or AAT1_2 [THAPS_269248].
- H(+) + L-glutamine zwitterion + ADP + phosphate <=> NH4(+) + ATP + L-glutamate in the intracellular. L-Glutamate:ammonia ligase (ADP-forming) (EC 6.3.1.2), encoded by GLNA [THAPSDRAFT_26051] or GLNN [THAPSDRAFT_270138].
- 2 H2O + (S)-1-pyrroline-5-carboxylate + NAD(+) <=> H(+) + NADH(2-) + L-glutamate in the intracellular. (S)-1-pyrroline-5-carboxylate:NAD+ oxidoreductase (EC 1.5.1.-, 1.5.1.12), encoded by ALD2 [THAPS_38066].
- 2 H2O + (S)-1-pyrroline-5-carboxylate + NADP(+) <=> H(+) + NADPH + L-glutamate in the intracellular. (S)-1-pyrroline-5-carboxylate:NADP+ oxidoreductase (EC 1.5.1.12), encoded by ALD2 [THAPS_38066].
- H(+) + CoA + N-acetyl-L-glutamate(2-) <=> acetyl-CoA(4-) + L-glutamate in the intracellular. acetyl-CoA:L-glutamate N-acetyltransferase (EC 2.1.4.1, 2.3.1.1), encoded by THAPSDRAFT_30701 or THAPSDRAFT_36764.
- ATP + L-glutamate <=> L-gamma-glutamyl phosphate(2-) + ADP in the intracellular. ATP:L-glutamate 5-phosphotransferase (EC 2.7.2.11), encoded by P5CS [THAPSDRAFT_41038].
- H(+) + L-gamma-glutamyl phosphate(2-) + NADPH <=> L-glutamic 5-semialdehyde zwitterion + NADP(+) + phosphate in the intracellular. L-glutamate-5-semialdehyde:NADP+ 5-oxidoreductase (phosphorylating) (EC 1.2.1.41), encoded by P5CS [THAPSDRAFT_41038].
- H(+) + N-acetyl-L-gamma-glutamyl phosphate(3-) + NADPH <=> 2-acetamido-5-oxopentanoate + NADP(+) + phosphate in the intracellular. N-acetyl-L-glutamate-5-semialdehyde:NADP+ 5-oxidoreductase (phosphrylating) (EC 1.2.1.38), encoded by AGPR [THAPSDRAFT_21290].
- 2 H(+) + (S)-1-pyrroline-5-carboxylate + NADPH <=> L-proline + NADP(+) in the intracellular. L-Proline:NADP+ 5-oxidoreductase (EC 1.5.1.2), encoded by THAPSDRAFT_23275 or THAPSDRAFT_32485.
- H(+) + H(+) + NADPH + 1-pyrroline-3-hydroxy-5-carboxylate <=> NADP(+) + trans-4-hydroxy-L-proline zwitterion in the intracellular. trans-4-Hydroxy-L-proline:NADP+ 5-oxidoreductase (EC 1.5.1.12, 1.5.1.2), encoded by THAPSDRAFT_23275.
- H(+) + H(+) + NADH(2-) + 1-pyrroline-3-hydroxy-5-carboxylate <=> NAD(+) + trans-4-hydroxy-L-proline zwitterion in the intracellular. trans-4-Hydroxy-L-proline:NAD+ 5-oxidoreductase (EC 1.5.1.12, 1.5.1.2), encoded by THAPSDRAFT_23275.
- H(+) + FADH2 + 1-pyrroline-3-hydroxy-5-carboxylate <=> trans-4-hydroxy-L-proline zwitterion + FAD in the intracellular. trans-4-Hydroxy-L-proline:(acceptor) oxidoreductase (EC 1.5.-.-, 1.5.1.12, 1.5.99.8), encoded by THAPSDRAFT_23275.
- H(+) + H(+) + NADH(2-) + (S)-1-pyrroline-5-carboxylate <=> L-proline + NAD(+) in the intracellular. L-Proline:NAD+ 5-oxidoreductase (EC 1.5.1.2, 1.5.99.8), encoded by THAPSDRAFT_23275 or THAPSDRAFT_32485.
- 2 H2O + NAD(+) + 1-pyrroline-3-hydroxy-5-carboxylate <=> H(+) + NADH(2-) + 4-hydroxy-L-glutamate(1-) in the intracellular. L-1-Pyrroline-3-hydroxy-5-carboxylate:NAD+ oxidoreductase (EC 1.5.1.-, 1.5.1.12), encoded by ALD2 [THAPS_38066].
- 2 H2O + NADP(+) + 1-pyrroline-3-hydroxy-5-carboxylate <=> H(+) + 4-hydroxy-L-glutamate(1-) + NADPH in the intracellular. L-1-Pyrroline-3-hydroxy-5-carboxylate:NADP+ oxidoreductase (EC 1.5.1.12), encoded by ALD2 [THAPS_38066].
- H2O + L-4-hydroxyglutamate semialdehyde + NAD(+) <=> 2 H(+) + NADH(2-) + 4-hydroxy-L-glutamate(1-) in the intracellular. L-erythro-4-Hydroxyglutamate:NAD+ oxidoreductase (EC 1.5.1.12, 1.5.99.8), encoded by ALD2 [THAPS_38066] or THAPSDRAFT_32485.
- H2O + 4-ammoniobutanal + NAD(+) <=> 2 H(+) + NADH(2-) + 4-aminobutanoate in the intracellular. 4-aminobutanal:NAD+ 1-oxidoreductase (EC 1.2.1.-, 1.2.1.19, 1.2.1.3), encoded by ALD3 [THAPSDRAFT_21238] or ALD1 [THAPSDRAFT_268550].
- H2O + 4-ammoniobutanal + NADP(+) <=> 2 H(+) + 4-aminobutanoate + NADPH in the intracellular. 4-Aminobutyraldehyde:NAD+ oxidoreductase (EC 1.2.1.3), encoded by ALD3 [THAPSDRAFT_21238] or ALD1 [THAPSDRAFT_268550].
- 2 H(+) + NADH(2-) + 4-acetamidobutanoate <=> 4-acetamidobutanal + H2O + NAD(+) in the intracellular. N4-Acetylaminobutanal:NAD+ oxidoreductase (EC 1.2.1.3), encoded by ALD3 [THAPSDRAFT_21238] or ALD1 [THAPSDRAFT_268550].
- H(+) + AH2 + (S)-1-pyrroline-5-carboxylate <=> L-proline + an oxidized electron acceptor in the intracellular. L-proline:(acceptor) oxidoreductase (EC 1.5.99.8), encoded by THAPSDRAFT_32485 or THAPSDRAFT_23275.
- L-ornithinium(1+) <=> L-proline + NH4(+) in the intracellular. L-ornithine ammonia-lyase (cyclizing; L-proline-forming) (EC 4.3.1.12), encoded by THAPSDRAFT_268092.
- 2 H(+) + urea + H2O <=> CO(2) + 2 NH4(+) in the intracellular. Urea amidohydrolase (EC 3.5.1.5), encoded by URE [THAPSDRAFT_30193].
- 3 H(+) + carbamoyl phosphate(2-) + 2 ADP + phosphate <=> CO(2) + NH4(+) + H2O + 2 ATP in the intracellular. Carbon-dioxide:ammonia ligase (ADP-forming,carbamate-phosphorylating) (EC 6.3.4.16), encoded by THAPSDRAFT_40323.
- H(+) + S-adenosyl-L-methionine <=> CO(2) + S-adenosylmethioninaminium in the intracellular. S-adenosyl-L-methionine carboxy-lyase [(5-deoxy-5-adenosyl)(3-aminopropyl)methylsulfonium-forming] (EC 4.1.1.50), encoded by THAPSDRAFT_34348.
- H(+) + spermidine(3+) + 5'-S-methyl-5'-thioadenosine <=> putrescine + S-adenosylmethioninaminium in the intracellular. S-adenosylmethioninamine:putrescine 3-aminopropyltransferase (EC 2.5.1.16), encoded by THAPSDRAFT_17140 or THAPSDRAFT_269901 or THAPSDRAFT_30691.
- H(+) + 5'-S-methyl-5'-thioadenosine + spermine(4+) <=> spermidine(3+) + S-adenosylmethioninaminium in the intracellular. S-adenosylmethioninamine:spermidine 3-aminopropyltransferase (EC 2.5.1.16, 2.5.1.22), encoded by THAPSDRAFT_17140 or THAPSDRAFT_269901 or THAPSDRAFT_30691.
- H(+) + L-ornithinium(1+) <=> putrescine + CO(2) in the intracellular. L-ornithine carboxy-lyase (putrescine-forming) (EC 4.1.1.17), encoded by ODC1 [THAPSDRAFT_32477].
- H2O + L-glutamine zwitterion <=> NH4(+) + L-glutamate in the intracellular. L-Glutamine amidohydrolase (EC 1.4.1.13, 1.4.7.1, 3.5.1.2, 3.5.1.38, 4.3.3.6, 6.3.5.4, 6.3.5.5), encoded by GLNA [THAPSDRAFT_26051] or GLNN [THAPSDRAFT_270138].
- L-ornithinium(1+) + N-acetyl-L-glutamate(2-) <=> N(2)-acetyl-L-ornithine zwitterion + L-glutamate in the intracellular. N2-Acetyl-L-ornithine:L-glutamate N-acetyltransferase (EC 2.3.1.35), encoded by THAPSDRAFT_15114.
- H(+) + hydrogen peroxide + 1-pyrroline-2-carboxylate <=> dioxygen + D-proline zwitterion in the intracellular. D-Proline:oxygen oxidoreductase (EC 1.4.3.3), encoded by THAPSDRAFT_1310.
- H(+) + 4-hydroxy-1-pyrroline-2-carboxylate + hydrogen peroxide <=> cis-4-hydroxy-D-proline zwitterion + dioxygen in the intracellular. cis-4-Hydroxy-D-proline:oxygen oxidoreductase (deaminating) (EC 1.4.3.3), encoded by THAPSDRAFT_1310.
- H(+) + ADP + N-phosphocreatinate(2-) <=> ATP + creatine zwitterion in the intracellular. ATP:creatine N-phosphotransferase (EC 2.7.3.2), encoded by THAPSDRAFT_263946.

Genes: URE, ASSY, ASL, THAPSDRAFT_268335, GDH_2, GDH_1, THAPSDRAFT_29861, AAT2, GLNA, GLNN, THAPSDRAFT_40323, ALD2, THAPSDRAFT_17140, THAPSDRAFT_269901, THAPSDRAFT_30691, THAPSDRAFT_34348, THAPSDRAFT_997, THAPS_35561, THAPSDRAFT_30701, THAPSDRAFT_36764, AGPR, THAPSDRAFT_15114, THAPSDRAFT_27892, THAPSDRAFT_23275, THAPSDRAFT_32485, THAPSDRAFT_18190, THAPSDRAFT_24375, THAPSDRAFT_24377, THAPSDRAFT_262637, THAPSDRAFT_263006, THAPSDRAFT_264010, THAPSDRAFT_264177, THAPSDRAFT_4571, THAPSDRAFT_5584, THAPSDRAFT_6480, THAPSDRAFT_8415, THAPSDRAFT_9519, THAPS_10787, THAPS_38110, THAPSDRAFT_1310, AAT1_2, THAPSDRAFT_263946, ODC1, P5CS, ALD3, ALD1, THAPSDRAFT_268092